7,8-dihydroneopterin triphosphate biosynthesis in Actinopolyspora saharensis

Class: Cofactor biosynthesis. Proteins placed by automatic annotation (unreviewed entries).

Sub-pathway: 7,8-dihydroneopterin triphosphate from GTP
Step 1 of 1: GTP cyclohydrolase I (EC 3.5.4.16). Genes: folE (SAMN04489718_2853, A0A1H1F587)
  GTP + H2O = 7,8-dihydroneopterin 3'-triphosphate + formate + H(+) [RHEA:17473]
